purine nucleobases degradation I (anaerobic) in Pleurocladia lacustris
Subsystem of phaeogem Pleurocladia lacustris, a genome-scale metabolic model of Pleurocladia lacustris. It holds 4 reactions and 10 genes.

1. formimidoyltetrahydrofolate cyclodeaminase
   5-formimidoyltetrahydrofolate + 2 H+ ⇌ ammonium + a 5,10-methenyltetrahydrofolate  (cytosol)
   Genes: P_lacustris_contig27_8027_1

2. 5,10-Methenyltetrahydrofolate 5-hydrolase(decyclizing)
   a 5,10-methenyltetrahydrofolate + H2O ⇌ an N10-formyltetrahydrofolate + H+  (cytosol)
   Genes: (P_lacustris_contig124_1750_1) or (P_lacustris_contig270_8067_1) or (P_lacustris_contig511_11496_1 and P_lacustris_contig124_1750_1) or (P_lacustris_contig1223_1667_1) or (P_lacustris_contig374_9633_1)

3. 10-Formyltetrahydrofolate amidohydrolase
   an N10-formyltetrahydrofolate + H2O → a tetrahydrofolate + formate + H+  (cytosol)
   Genes: P_lacustris_contig1514_3452_1

4. Guanine aminohydrolase
   H+ + H2O + guanine → ammonium + xanthine  (cytosol)
   Genes: (P_lacustris_contig137_2609_1 and P_lacustris_contig137_2608_1) or (P_lacustris_contig397_9932_1)